Organism: Pisum sativum
Source: MapMan bin assignment (PLAZA 5.0)

Substrate adaptor of SCF E3 ubiquitin ligase complex (2):
Psat1g146560, Psat7g007600

Regulator protein (1):
Psat6g190640

MapMan bin: External stimuli response > light > UV-A/blue light > zeitlupe-mediated photoperception
Identifier: 26.1.2.3
Parent bin: External stimuli response > light > UV-A/blue light
Child terms with annotated genes: External stimuli response > light > UV-A/blue light > zeitlupe-mediated photoperception > substrate adaptor of SCF E3 ubiquitin ligase complex (ADO) (2); External stimuli response > light > UV-A/blue light > zeitlupe-mediated photoperception > regulator protein (GIGANTEA) (1)
